Pathway: Cutin, suberine and wax biosynthesis - Trifolium pratense (red clover)
KEGG pathway tpra00073
Organism: Trifolium pratense (red clover) (Eukaryotes > Plants > Eudicots > Pea family)
The steps and any description are KEGG's general ones. This genome's genes are matched to them by orthology.
Class: Metabolism > Lipid metabolism

[Reactions]
Long-chain aldehyde => Alkane. Long-chain aldehyde <=> Alkane + CO (R09466, EC 4.1.99.5). Catalysed by aldehyde decarbonylase: 123883310, 123883311, 123885084, 123885634, 123888818, 123888819, 123919434, 123922160.
Hexadecanoic acid => 16-Hydroxypalmitate. Hexadecanoic acid + [Reduced NADPH---hemoprotein reductase] + Oxygen <=> 16-Hydroxypalmitate + [Oxidized NADPH---hemoprotein reductase] + H2O (R09451, EC 1.14.14.80). Catalysed by long-chain fatty acid omega-monooxygenase: 123885362, 123885455.
Feruloyl-CoA + 16-Hydroxypalmitate => 16-Feruloyloxypalmitate. Feruloyl-CoA + 16-Hydroxypalmitate <=> CoA + 16-Feruloyloxypalmitate (R09106, EC 2.3.1.188). Catalysed by omega-hydroxypalmitate O-feruloyl transferase: 123884962, 123891438, 123892010, 123916003, 123918000.
16-Hydroxypalmitate <=> 16-Oxopalmitate (R09448, EC 1.1.-.-). Catalysed by fatty acid omega-hydroxy dehydrogenase: 123884151.
16-Hydroxypalmitate => 10,16-Dihydroxyhexadecanoic acid. 16-Hydroxypalmitate + NADPH + Oxygen + H+ <=> 10,16-Dihydroxyhexadecanoic acid + NADP+ + H2O (R09460, EC 1.14.-.-). Catalysed by cytochrome P450 family 77 subfamily A: 123905576, 123920513.
(9Z)-Octadecenoic acid => 18-Hydroxyoleate. (9Z)-Octadecenoic acid + [Reduced NADPH---hemoprotein reductase] + Oxygen <=> 18-Hydroxyoleate + [Oxidized NADPH---hemoprotein reductase] + H2O (R09452, EC 1.14.14.80). Catalysed by long-chain fatty acid omega-monooxygenase: 123881785, 123918067; long-chain fatty acid omega-monooxygenase: 123885362, 123885455.
18-Hydroxyoleate <=> 18-Oxooleate (R09455, EC 1.1.-.-). Catalysed by fatty acid omega-hydroxy dehydrogenase: 123884151.
18-Hydroxyoleate => 9,10-Epoxy-18-hydroxystearate. 18-Hydroxyoleate + Lipid hydroperoxide <=> 9,10-Epoxy-18-hydroxystearate + Alcohol (R09463, EC 1.11.2.3). Catalysed by peroxygenase: 123889651, 123902477, 123902618, 123922618.
22-Hydroxydocosanoate <=> 22-Oxodocosanoate (R09456, EC 1.1.-.-). Catalysed by fatty acid omega-hydroxy dehydrogenase: 123884151.
(9Z)-Octadecenoic acid => 9,10-Epoxystearate. (9Z)-Octadecenoic acid + Lipid hydroperoxide <=> 9,10-Epoxystearate + Alcohol (R09462, EC 1.11.2.3). Catalysed by peroxygenase: 123889651, 123902477, 123902618, 123922618.
9,10-Epoxystearate => 9,10-Epoxy-18-hydroxystearate. 9,10-Epoxystearate + NADPH + Oxygen + H+ <=> 9,10-Epoxy-18-hydroxystearate + NADP+ + H2O (R09453, EC 1.14.-.-). Catalysed by fatty acid omega-hydroxylase: 123892439.
9,10-Dihydroxystearate => 9,10,18-Trihydroxystearate. 9,10-Dihydroxystearate + NADPH + Oxygen + H+ <=> 9,10,18-Trihydroxystearate + NADP+ + H2O (R09461, EC 1.14.-.-). Catalysed by fatty acid omega-hydroxylase: 123892439.
Long-chain acyl-CoA <=> Wax ester (R09474, EC 2.3.1.20). Catalysed by diacylglycerol/phytol O-acyltransferase: 123889731, 123890129, 123890850.
Long-chain acyl-CoA => Long-chain alcohol. Long-chain acyl-CoA + 2 NADPH + 2 H+ <=> Long-chain alcohol + 2 NADP+ + CoA (R10104, EC 1.2.1.84). Catalysed by alcohol-forming fatty acyl-CoA reductase: 123895444, 123895496, 123897500, 123897501, 123898757, 123899772, 123906141, 123921083, 123921408, 123921811, 123921873, 123921874, 123922466, 123923396, 123923571.
